One subsystem of ecYeastGEM (ecModels, model), a genome-scale metabolic model of Saccharomyces cerevisiae S288C: 44 reactions and 26 genes.

1. 1-pyrroline-5-carboxylate dehydrogenase (No1)
   1-pyrroline-5-carboxylate [mitochondrion] + 2 H2O [mitochondrion] + NAD [mitochondrion] + 0.00018519 prot_P07275 [cytoplasm] → H+ [mitochondrion] + L-glutamate [mitochondrion] + NADH [mitochondrion]
   Genes: PUT2

2. aspartate transaminase (No1)
   L-glutamate [mitochondrion] + oxaloacetate [mitochondrion] + 4.8393e-07 prot_Q01802 [cytoplasm] → 2-oxoglutarate [mitochondrion] + L-aspartate [mitochondrion]
   Genes: AAT1

3. L-alanine transaminase (No1)
   2-oxoglutarate [mitochondrion] + L-alanine [mitochondrion] + 4.5612e-05 prot_P52893 [cytoplasm] → L-glutamate [mitochondrion] + pyruvate [mitochondrion]
   Genes: ALT1

4. L-alanine transaminase (reversible) (No1)
   L-glutamate [mitochondrion] + pyruvate [mitochondrion] + 3.215e-05 prot_P52893 [cytoplasm] → 2-oxoglutarate [mitochondrion] + L-alanine [mitochondrion]
   Genes: ALT1

5. L-erythro-4-hydroxyglutamate:2-oxoglutarate aminotransferase (No1)
   2-oxoglutarate [mitochondrion] + erythro-4-hydroxy-L-glutamic acid [mitochondrion] + 8.6266e-07 prot_Q01802 [cytoplasm] → 4-hydroxy-2-oxoglutarate [mitochondrion] + L-glutamate [mitochondrion]
   Genes: AAT1

6. adenylosuccinate lyase (AICAR) (No1)
   5'-phosphoribosyl-4-(N-succinocarboxamide)-5-aminoimidazole + 3.7037e-05 prot_Q05911 → AICAR + fumarate  (cytoplasm)
   Genes: ADE13

7. adenylosuccinate lyase (reversible) (No1)
   AMP + fumarate + 9.5785e-05 prot_Q05911 → adenylo-succinate  (cytoplasm)
   Genes: ADE13

8. adenylosuccinate lyase (No1)
   adenylo-succinate + 3.7037e-05 prot_Q05911 → AMP + fumarate  (cytoplasm)
   Genes: ADE13

9. argininosuccinate lyase (reversible) (No1)
   fumarate + L-arginine + 9.4805e-08 prot_P04076 → (N(omega)-L-arginino)succinic acid  (cytoplasm)
   Genes: ARG4

10. argininosuccinate lyase (No1)
   (N(omega)-L-arginino)succinic acid + 9.4805e-08 prot_P04076 → fumarate + L-arginine  (cytoplasm)
   Genes: ARG4

11. argininosuccinate synthase (reversible) (No1)
   (N(omega)-L-arginino)succinic acid + AMP + diphosphate + H+ + 1.6101e-05 prot_P22768 → ATP + L-aspartate + L-citrulline  (cytoplasm)
   Genes: ARG1

12. adenylosuccinate synthase (No1)
   GTP + IMP + L-aspartate + 5.0505e-05 prot_P80210 → adenylo-succinate + GDP + 2 H+ + phosphate  (cytoplasm)
   Genes: ADE12

13. argininosuccinate synthase (No1)
   ATP + L-aspartate + L-citrulline + 1.6101e-05 prot_P22768 → (N(omega)-L-arginino)succinic acid + AMP + diphosphate + H+  (cytoplasm)
   Genes: ARG1

14. asparagine synthase (glutamine-hydrolysing) (arm)
   ATP + H2O + L-aspartate + L-glutamine → pmet_r_0211  (cytoplasm)
   Genes: ASN2 or ASN1

15. asparagine synthase (glutamine-hydrolysing) (No1)
   pmet_r_0211 + 0.0001634 prot_P49090 → AMP + diphosphate + H+ + L-asparagine + L-glutamate  (cytoplasm)
   Genes: ASN2

16. L-asparaginase (No1)
   H2O + L-asparagine + 8.7078e-05 prot_P38986 → ammonium + L-aspartate  (cytoplasm)
   Genes: ASP1

17. aspartate carbamoyltransferase (No1)
   carbamoyl phosphate + L-aspartate + 6.6613e-07 prot_P07259 → H+ + N-carbamoyl-L-aspartate + phosphate  (cytoplasm)
   Genes: URA2

18. aspartate transaminase (No1)
   2-oxoglutarate + L-aspartate + 8.6266e-07 prot_P23542 → L-glutamate + oxaloacetate  (cytoplasm)
   Genes: AAT2

19. glutamate decarboxylase (No1)
   H+ + L-glutamate + 4.6874e-06 prot_Q04792 → CO2 + gamma-aminobutyrate  (cytoplasm)
   Genes: GAD1

20. 4-aminobutyrate transaminase (No1)
   2-oxoglutarate + gamma-aminobutyrate + 1.8038e-05 prot_P17649 → L-glutamate + succinic semialdehyde  (cytoplasm)
   Genes: UGA1

21. glutamate dehydrogenase (NAD) (No1)
   H2O + L-glutamate + NAD + 1.1574e-05 prot_P33327 → 2-oxoglutarate + ammonium + H+ + NADH  (cytoplasm)
   Genes: GDH2

22. glutamate dehydrogenase (NADP) (arm)
   2-oxoglutarate + ammonium + H+ + NADPH → pmet_r_0471  (cytoplasm)
   Genes: GDH3 or GDH1

23. glutamate dehydrogenase (NADP) (No1)
   pmet_r_0471 + 5.2087e-06 prot_P39708 → H2O + L-glutamate + NADP(+)  (cytoplasm)
   Genes: GDH3

24. glutamine synthetase (No1)
   ammonium + ATP + L-glutamate + 5.2709e-06 prot_P32288 → ADP + H+ + L-glutamine + phosphate  (cytoplasm)
   Genes: GLN1

25. carbamoyl-phosphate synthase (glutamine-hydrolysing) (No1)
   2 ATP + bicarbonate + H2O + L-glutamine + 1.0443e-07 prot_P07259 + 1.0443e-07 prot_P03965 + 1.0443e-07 prot_P07258 → 2 ADP + carbamoyl phosphate + 2 H+ + L-glutamate + phosphate  (cytoplasm)
   Genes: URA2 and CPA2 and CPA1

26. aspartate transaminase (reversible) (No1)
   L-glutamate + oxaloacetate + 4.8393e-07 prot_P23542 → 2-oxoglutarate + L-aspartate  (cytoplasm)
   Genes: AAT2

27. glutamate synthase (NADH2) (No1)
   2-oxoglutarate + H+ + L-glutamine + NADH + 3.9683e-06 prot_Q12680 → 2 L-glutamate + NAD  (cytoplasm)
   Genes: GLT1

28. L-erythro-4-hydroxyglutamate:2-oxoglutarate aminotransferase (No1)
   2-oxoglutarate + erythro-4-hydroxy-L-glutamic acid + 8.6266e-07 prot_P23542 → 4-hydroxy-2-oxoglutarate + L-glutamate  (cytoplasm)
   Genes: AAT2

29. glutamine-fructose-6-phosphate transaminase (arm)
   D-fructose 6-phosphate + L-glutamine → pmet_r_0477  (cytoplasm)
   Genes: YMR084W or GFA1

30. glutamine-fructose-6-phosphate transaminase (No1)
   pmet_r_0477 + 7.8247e-06 prot_A2P2R3 → alpha-D-glucosamine 6-phosphate + L-glutamate  (cytoplasm)
   Genes: YMR084W

31. glutamine-fructose-6-phosphate transaminase (No2)
   pmet_r_0477 + 7.8247e-06 prot_P14742 → alpha-D-glucosamine 6-phosphate + L-glutamate  (cytoplasm)
   Genes: GFA1

32. phosphoribosylpyrophosphate amidotransferase (No1)
   H2O + L-glutamine + PRPP + 4.99481e-06 prot_P04046 → 5-phosphoribosylamine + diphosphate + L-glutamate  (cytoplasm)
   Genes: ADE4

33. succinate-semialdehyde dehydrogenase (NADP) (No1)
   H2O + NADP(+) + succinic semialdehyde + 1.2291e-05 prot_P38067 → 2 H+ + NADPH + succinate  (cytoplasm)
   Genes: UGA2

34. glutamate dehydrogenase (NADP) (No2)
   pmet_r_0471 + 5.2087e-06 prot_P07262 → H2O + L-glutamate + NADP(+)  (cytoplasm)
   Genes: GDH1

35. asparagine synthase (glutamine-hydrolysing) (No2)
   pmet_r_0211 + 0.0001634 prot_P49089 → AMP + diphosphate + H+ + L-asparagine + L-glutamate  (cytoplasm)
   Genes: ASN1

36. alanine glyoxylate aminotransferase (No1)
   glyoxylate + L-alanine + 2.1204e-06 prot_P43567 → L-glycine + pyruvate  (cytoplasm)
   Genes: AGX1

37. aspartate transaminase (No1)
   2-oxoglutarate [peroxisome] + L-aspartate [peroxisome] + 8.6266e-07 prot_P23542 [cytoplasm] → L-glutamate [peroxisome] + oxaloacetate [peroxisome]
   Genes: AAT2

38. tyrosine transaminase (No1)
   3-(4-hydroxyphenyl)pyruvate [peroxisome] + L-glutamate [peroxisome] + 4.1459e-07 prot_P23542 [cytoplasm] → 2-oxoglutarate [peroxisome] + L-tyrosine [peroxisome]
   Genes: AAT2

39. L-erythro-4-hydroxyglutamate:2-oxoglutarate aminotransferase (No1)
   2-oxoglutarate [peroxisome] + erythro-4-hydroxy-L-glutamic acid [peroxisome] + 8.6266e-07 prot_P23542 [cytoplasm] → 4-hydroxy-2-oxoglutarate [peroxisome] + L-glutamate [peroxisome]
   Genes: AAT2

40. aspartate transaminase (reversible) (No1)
   L-glutamate [peroxisome] + oxaloacetate [peroxisome] + 4.8393e-07 prot_P23542 [cytoplasm] → 2-oxoglutarate [peroxisome] + L-aspartate [peroxisome]
   Genes: AAT2

41. L-1-pyrroline-3-hydroxy-5-carboxylate dehydrogenase (No1)
   1-pyrroline-3-hydroxy-5-carboxylic acid [mitochondrion] + 2 H2O [mitochondrion] + NAD [mitochondrion] + 0.00018519 prot_P07275 [cytoplasm] → erythro-4-hydroxy-L-glutamic acid [mitochondrion] + H+ [mitochondrion] + NADH [mitochondrion]
   Genes: PUT2

42. L-1-pyrroline-3-hydroxy-5-carboxylate dehydrogenase (reversible) (No1)
   erythro-4-hydroxy-L-glutamic acid [mitochondrion] + H+ [mitochondrion] + NADH [mitochondrion] + 0.00018519 prot_P07275 [cytoplasm] → 1-pyrroline-3-hydroxy-5-carboxylic acid [mitochondrion] + 2 H2O [mitochondrion] + NAD [mitochondrion]
   Genes: PUT2

43. L-4-hydroxyglutamate semialdehyde dehydrogenase (reversible) (No1)
   erythro-4-hydroxy-L-glutamic acid [mitochondrion] + 2 H+ [mitochondrion] + NADH [mitochondrion] + 0.00018519 prot_P07275 [cytoplasm] → H2O [mitochondrion] + L-4-hydroxyglutamic semialdehyde [mitochondrion] + NAD [mitochondrion]
   Genes: PUT2

44. L-4-hydroxyglutamate semialdehyde dehydrogenase (No1)
   H2O [mitochondrion] + L-4-hydroxyglutamic semialdehyde [mitochondrion] + NAD [mitochondrion] + 0.00018519 prot_P07275 [cytoplasm] → erythro-4-hydroxy-L-glutamic acid [mitochondrion] + 2 H+ [mitochondrion] + NADH [mitochondrion]
   Genes: PUT2

Subsystem: Alanine, aspartate and glutamate metabolism